Organism: Paenibacillus borealis. Proteins placed by automatic annotation (unreviewed entries).

Sub-pathway: S-adenosyl-L-methionine from L-methionine
Step 1 of 1: methionine adenosyltransferase (EC 2.5.1.6). Genes: metK (PBOR_33635, A0A089MY17)
  L-methionine + ATP + H2O = S-adenosyl-L-methionine + phosphate + diphosphate [RHEA:21080]

Pathway: S-adenosyl-L-methionine biosynthesis (amino-acid biosynthesis) in Paenibacillus borealis.
